Organism: Actinoplanes campanulatus. Proteins placed by automatic annotation (unreviewed entries).

Sub-pathway: UMP from uracil
Step 1 of 1: uracil phosphoribosyltransferase (EC 2.4.2.9). Genes: FHR83_004893 (A0A7W5AJ37)
  UMP + diphosphate = 5-phospho-alpha-D-ribose 1-diphosphate + uracil [RHEA:13017]

Pathway: UMP biosynthesis via salvage pathway (pyrimidine metabolism) in Actinoplanes campanulatus.
